Organism: Paludibacterium purpuratum. Proteins placed by automatic annotation (unreviewed entries).

Member: ribonucleoside-diphosphate reductase (EC 1.17.4.1). Genes: DFP86_107101 (A0A4R7B821), DFP86_107103 (A0A4V3DV63)
  a 2'-deoxyribonucleoside 5'-diphosphate + [thioredoxin]-disulfide + H2O = a ribonucleoside 5'-diphosphate + [thioredoxin]-dithiol [RHEA:23252]

Pathway: DNA replication (genetic information processing) in Paludibacterium purpuratum.
